D-ribose degradation in Emticicia agri

Class: Carbohydrate metabolism. Proteins placed by automatic annotation (unreviewed entries).

Sub-pathway: D-ribose 5-phosphate from beta-D-ribopyranose
Step 2 of 2: ribokinase (EC 2.7.1.15). Genes: rbsK (EWM59_20460, A0A4Q5LVL3)
  D-ribose + ATP = D-ribose 5-phosphate + ADP + H(+) [RHEA:13697]
